Organism: Mus musculus
Source: Rat Genome Database disease ontology annotations
Evidence codes: ISO sequence orthology

Genes annotated directly (7):
- Tubb3 (tubulin, beta 3 class III): ISO from ClinVar PMID:25741868
- Fgfr1 (fibroblast growth factor receptor 1): ISO from ClinVar PMID:25741868
- Arhgap5 (Rho GTPase activating protein 5): ISO from ClinVar PMID:25741868
- Rab3gap2 (RAB3 GTPase activating protein subunit 2): ISO from OMIM; ISO from ClinVar PMID:23420520
- Arhgap35 (Rho GTPase activating protein 35): ISO from ClinVar PMID:25741868
- Igsf10 (immunoglobulin superfamily, member 10): ISO from ClinVar PMID:25741868
- Klb (klotho beta): ISO from ClinVar PMID:25741868

Disease: Martsolf syndrome 1
A syndrome characterized by intellectual deficit, congenital cataract, and hypogonadotropic hypogonadism that has material basis in homozygous or compound heterozygous mutation in RAB3GAP2 on chromosome 1q41.
Identifier: DOID:0111586
Synonyms: MARTS1
Parent terms: is a Martsolf Syndrome
